FMN biosynthesis in Eurystomus gularis

Class: Cofactor biosynthesis. Proteins placed by automatic annotation (unreviewed entries).

Sub-pathway: FMN from riboflavin (ATP route)
Step 1 of 1: riboflavin kinase (EC 2.7.1.26). Genes: Rfk (EURGUL_R05385, A0A7L4DQ99)
  riboflavin + ATP = FMN + ADP + H(+) [RHEA:14357]
